Heme O biosynthesis in Comamonas thiooxydans

Class: Porphyrin-containing compound metabolism. Proteins placed by automatic annotation (unreviewed entries).

Sub-pathway: heme O from protoheme
Step 1 of 1: heme o synthase (EC 2.5.1.141). Genes: ctaB (P608_22550, A0A0E3BNV1), ctaB (P608_10810, A0A0E3BVH7)
  heme b + (2E,6E)-farnesyl diphosphate + H2O = Fe(II)-heme o + diphosphate [RHEA:28070]
